Polypeptide chain elongation in Helicobacter apodemus

Class: Protein biosynthesis. Proteins placed by automatic annotation (unreviewed entries).

Other members. Genes: efp (LS72_007150, A0A4V6I6I7)
